Cholesterol metabolism in Flavobacterium cucumis DSM 18830
Subsystem of AGORA2 Flavobacterium cucumis DSM 18830, a genome-scale metabolic model of Flavobacterium cucumis DSM 18830, version 2.01. It holds 4 reactions and 2 genes.

reaction | equation | compartment | EC | gene rule | PMID
Dimethylallyltranstransferase | Dimethylallyl diphosphate + Isopentenyl diphosphate -> Geranyl diphosphate + Diphosphate | cytosol | 2.5.1.1 | unknown genes and BUE95_RS02845 | -
Geranyltranstransferase | Geranyl diphosphate + Isopentenyl diphosphate -> Farnesyl diphosphate + Diphosphate | cytosol | 2.5.1.10 | unknown genes and BUE95_RS02845 | -
Farnesyltranstransferase | Farnesyl diphosphate + Isopentenyl diphosphate -> 2-trans,6-trans,10-trans-geranylgeranyl diphosphate(3-) + Diphosphate | cytosol | 2.5.1.29 | BUE95_RS02845 | -
Farnesyltranstransferase (Trans, Trans, Cis-Geranylgeranyl Diphosphate-Generating) | Farnesyl diphosphate + Isopentenyl diphosphate -> Diphosphate + trans,trans,cis-Geranylgeranyl diphosphate | cytosol | 2.5.1.- | BUE95_RS01870 | -

Genes: BUE95_RS02845, BUE95_RS01870